Pathway: DNA replication - Candidatus Thiodictyon syntrophicum
KEGG pathway tsy03030
Organism: Candidatus Thiodictyon syntrophicum (Prokaryotes > Bacteria > other Gammaproteobacteria > Thiodictyon)
Derived from the reference map by orthology, which does not show that the pathway is active here.
Only part of this genome's gene assignments is listed here.
Class: Genetic Information Processing > Replication and repair

A complex network of interacting proteins and enzymes is required for DNA replication. Generally, DNA replication follows a multistep enzymatic pathway. At the DNA replication fork, a DNA helicase (DnaB or MCM complex) precedes the DNA synthetic machinery and unwinds the duplex parental DNA in cooperation with the SSB or RPA. On the leading strand, replication occurs continuously in a 5 to 3 direction, whereas on the lagging strand, DNA replication occurs discontinuously by synthesis and joining of short Okazaki fragments. In prokaryotes, the leading strand replication apparatus consists of a DNA polymerase (pol III core), a sliding clamp (beta), and a clamp loader (gamma delta complex). The DNA primase (DnaG) is needed to form RNA primers. Normally, during replication of the lagging-strand DNA template, an RNA primer is removed either by an RNase H or by the 5 to 3 exonuclease activity of DNA pol I, and the DNA ligase joins the Okazaki fragments. In eukaryotes, three DNA polymerases (alpha, delta, and epsilon) have been identified. DNA primase forms a permanent complex with DNA polymerase alpha. PCNA and RFC function as a clamp and a clamp loader. FEN 1 and RNase H1 remove the RNA from the Okazaki fragments and DNA ligase I joins the DNA.

Genes:
- THSYN_23265: DNA ligase (NAD(+)) LigA [K01972; EC 6.5.1.2]
- THSYN_22865: replicative DNA helicase [K02314; EC 5.6.2.3]
- THSYN_20825: DNA primase [K02316; EC 2.7.7.101]
- THSYN_04775: DNA polymerase I [K02335; EC 2.7.7.7]
- THSYN_05985: DNA polymerase III subunit alpha [K02337; EC 2.7.7.7]
- THSYN_00010: DNA polymerase III subunit beta [K02338; EC 2.7.7.7]
- THSYN_01130: DNA polymerase III subunit chi [K02339; EC 2.7.7.7]
- THSYN_28035: DNA polymerase III subunit delta [K02340; EC 2.7.7.7]
- THSYN_16055: DNA polymerase III subunit delta' [K02341; EC 2.7.7.7]
- THSYN_01075: DNA polymerase III subunit epsilon [K02342; EC 2.7.7.7]
- THSYN_10565: hypothetical protein [K02342; EC 2.7.7.7]
- THSYN_20330: DNA polymerase III subunit epsilon [K02342; EC 2.7.7.7]
- THSYN_27890: DNA polymerase III subunit epsilon [K02342; EC 2.7.7.7]
- THSYN_15645: DNA polymerase III subunit gamma/tau [K02343; EC 2.7.7.7]
- THSYN_02390: single-stranded DNA-binding protein [K03111]
- THSYN_30300: single-stranded DNA-binding protein [K03111]
- THSYN_20335: ribonuclease HI [K03469; EC 3.1.26.4]
- THSYN_21340: ribonuclease HII [K03470; EC 3.1.26.4]
